GDP-alpha-D-mannose biosynthesis in Arsukibacterium ikkense

Class: Nucleotide-sugar biosynthesis. Proteins placed by automatic annotation (unreviewed entries).

Sub-pathway: GDP-alpha-D-mannose from alpha-D-mannose 1-phosphate (GTP route)
Step 1 of 1: mannose-1-phosphate guanylyltransferase (EC 2.7.7.13). Genes: cpsB (WG68_17620, A0A0M2V0X0)
  alpha-D-mannose 1-phosphate + GTP + H(+) = GDP-alpha-D-mannose + diphosphate [RHEA:15229]
